A KEGG organism pathway
Organism: Vibrio chagasii YSX05
Genes are placed on KEGG's reference pathway by orthology. The organism may not use every step.
Only part of this genome's gene assignments is listed here.

[Reactions]
* L-Asparagine => L-Aspartate. L-Asparagine + H2O <=> L-Aspartate + Ammonia (R00485, EC 3.5.1.1). Catalysed by L-asparaginase: ansA (L0991_02385).

The pathway described above: Cyanoamino acid metabolism - Vibrio chagasii YSX05
KEGG pathway vcg00460
Class: Metabolism > Metabolism of other amino acids
